Organism: Mesomycoplasma hyopneumoniae 168. Proteins placed by automatic annotation (unreviewed entries).

Other members. Genes: metK (MHP168_461, E4QTA9)

Pathway: S-adenosyl-L-methionine biosynthesis (amino-acid biosynthesis) in Mesomycoplasma hyopneumoniae 168.
